Organism: Pipra filicauda. Proteins placed by automatic annotation (unreviewed entries).

Sub-pathway: UDP-alpha-D-xylose from UDP-alpha-D-glucuronate
Step 1 of 1: UDP-glucuronate decarboxylase (EC 4.1.1.35). Genes: UXS1 (A0A6J2GBC1)
  UDP-alpha-D-glucuronate + H(+) = UDP-alpha-D-xylose + CO2 [RHEA:23916]

Pathway: UDP-alpha-D-xylose biosynthesis (nucleotide-sugar biosynthesis) in Pipra filicauda.
